# Quorum sensing - Paenibacillus nitricinens
KEGG pathway pnj02024
Organism: Paenibacillus nitricinens (Prokaryotes > Bacteria > Bacilli > Paenibacillus)
Derived from the reference map by orthology, which does not show that the pathway is active here.
Only part of this genome's gene assignments is listed here.
Class: Cellular Processes > Cellular community - prokaryotes

Quorum sensing (QS) is a regulatory system that allows bacteria to share information about cell density and adjust gene expression accordingly. All QS bacteria produce and release chemical signal molecules called autoinducers (AIs) that increase in concentration as a function of cell density. The most commonly studied AIs belong to one of the following three categories: acylated homoserine lactones, also referred to as AI-1, used by Gram-negative bacteria; peptide signals, used by Gram-positive bacteria; and AI-2, used by both Gram-negative and Gram-positive bacteria. QS can be divided into at least 4 steps: production of AIs by the bacterial cell; release of AIs, either actively or passively, into the surrounding environment; recognition of AIs by specific receptors; and leading to changes in gene regulation once they exceed a threshold concentration. The processes controlled by QS include virulence, competence, conjugation, antibiotic production, motility, sporulation, and biofilm formation.

## Genes
- secG (ACN6KS_00940): preprotein translocase subunit SecG [K03075]
- ftsY (ACN6KS_13105): fused signal recognition particle receptor [K03110]
- spo0A (ACN6KS_21330): two-component system, response regulator, stage 0 sporulation protein A [K07699]
